# RNA biosynthesis > transcriptional regulation > B3  transcription factor superfamily > transcription factor (RAV/NGATHA)

Organism: Gossypium hirsutum
Source: MapMan bin assignment (PLAZA 5.0)

Genes assigned to this bin (35):
- Gohir.A01G204300
- Gohir.A02G095200
- Gohir.A03G096800
- Gohir.A04G070200
- Gohir.A05G018900
- Gohir.A07G133600
- Gohir.A08G012601
- Gohir.A08G108800
- Gohir.A09G141800
- Gohir.A11G102100
- Gohir.A12G117800
- Gohir.A12G170100
- Gohir.A12G242600
- Gohir.A13G053300
- Gohir.A13G173000
- Gohir.A13G173200
- Gohir.A13G214600
- Gohir.D01G193800
- Gohir.D02G115900
- Gohir.D03G088300
- Gohir.D04G096300
- Gohir.D05G020000
- Gohir.D05G020050
- Gohir.D07G138000
- Gohir.D08G023066
- Gohir.D08G121500
- Gohir.D09G132900
- Gohir.D11G106700
- Gohir.D12G121500
- Gohir.D12G173400
- Gohir.D12G243600
- Gohir.D13G069800
- Gohir.D13G178800
- Gohir.D13G178950
- Gohir.D13G218300

Identifier: 15.5.5.3
Parent bin: RNA biosynthesis > transcriptional regulation > B3  transcription factor superfamily
